Organism: Oryza punctata
Source: PlantRegMap (part 2 of 2)
Method: promoter scan with the factor's binding motif, no further support

Genes with the motif in their promoter, continued:
OPUNC05G14980 OPUNC05G15760 OPUNC05G16050 OPUNC05G16290 OPUNC05G16360 OPUNC05G16420 OPUNC05G16540 OPUNC05G17200 OPUNC05G17510 OPUNC05G17610 OPUNC05G17880 OPUNC05G18000 OPUNC05G18030 OPUNC05G18220 OPUNC05G18450 OPUNC05G18790 OPUNC05G18800 OPUNC05G19180 OPUNC05G19230 OPUNC05G19260 OPUNC05G19340 OPUNC05G19420 OPUNC05G19710 OPUNC05G19720 OPUNC05G19730
OPUNC05G19790 OPUNC05G19880 OPUNC05G19980 OPUNC05G20360 OPUNC05G20420 OPUNC05G20480 OPUNC05G20500 OPUNC05G20550 OPUNC05G20770 OPUNC05G20950 OPUNC05G21020 OPUNC05G21170 OPUNC05G21260 OPUNC05G21340 OPUNC05G21590 OPUNC05G21760 OPUNC05G21830 OPUNC05G22210 OPUNC05G22220 OPUNC05G22230 OPUNC05G22240 OPUNC05G22340 OPUNC05G22370 OPUNC05G22510 OPUNC05G22640
OPUNC05G22930 OPUNC05G22980 OPUNC05G23070 OPUNC05G23290 OPUNC05G23330 OPUNC05G23650 OPUNC05G23690 OPUNC05G23720 OPUNC05G23800 OPUNC05G23970 OPUNC05G24070 OPUNC05G24090 OPUNC05G24190 OPUNC05G24340 OPUNC05G24560 OPUNC05G24630 OPUNC05G25270 OPUNC05G25320 OPUNC05G25660 OPUNC05G25780 OPUNC06G00010 OPUNC06G00230 OPUNC06G00270 OPUNC06G00450 OPUNC06G00510
OPUNC06G00660 OPUNC06G00720 OPUNC06G00730 OPUNC06G00790 OPUNC06G00800 OPUNC06G00810 OPUNC06G00820 OPUNC06G00830 OPUNC06G01020 OPUNC06G01200 OPUNC06G01220 OPUNC06G01310 OPUNC06G01400 OPUNC06G01480 OPUNC06G01560 OPUNC06G01590 OPUNC06G01790 OPUNC06G01910 OPUNC06G02140 OPUNC06G02180 OPUNC06G02240 OPUNC06G02300 OPUNC06G02310 OPUNC06G02560 OPUNC06G02990
OPUNC06G03120 OPUNC06G03170 OPUNC06G03470 OPUNC06G03870 OPUNC06G03910 OPUNC06G03970 OPUNC06G04060 OPUNC06G04280 OPUNC06G04310 OPUNC06G04500 OPUNC06G04710 OPUNC06G04780 OPUNC06G05010 OPUNC06G05030 OPUNC06G05220 OPUNC06G05240 OPUNC06G05390 OPUNC06G05480 OPUNC06G05520 OPUNC06G05530 OPUNC06G05620 OPUNC06G05900 OPUNC06G06230 OPUNC06G06430 OPUNC06G06580
OPUNC06G06620 OPUNC06G06630 OPUNC06G06650 OPUNC06G07040 OPUNC06G07160 OPUNC06G07400 OPUNC06G07520 OPUNC06G07550 OPUNC06G07560 OPUNC06G07680 OPUNC06G07840 OPUNC06G07860 OPUNC06G07870 OPUNC06G08210 OPUNC06G08350 OPUNC06G08460 OPUNC06G08520 OPUNC06G08540 OPUNC06G08840 OPUNC06G08940 OPUNC06G09020 OPUNC06G09130 OPUNC06G09180 OPUNC06G09200 OPUNC06G09260
OPUNC06G09560 OPUNC06G09780 OPUNC06G09860 OPUNC06G10220 OPUNC06G10310 OPUNC06G10840 OPUNC06G11000 OPUNC06G11240 OPUNC06G11340 OPUNC06G11430 OPUNC06G11610 OPUNC06G11890 OPUNC06G12040 OPUNC06G12110 OPUNC06G12480 OPUNC06G12590 OPUNC06G12900 OPUNC06G12940 OPUNC06G13160 OPUNC06G13210 OPUNC06G13320 OPUNC06G14090 OPUNC06G14340 OPUNC06G14570 OPUNC06G15060
OPUNC06G15470 OPUNC06G15890 OPUNC06G16210 OPUNC06G16270 OPUNC06G16360 OPUNC06G16410 OPUNC06G16450 OPUNC06G16750 OPUNC06G16890 OPUNC06G17000 OPUNC06G17030 OPUNC06G17310 OPUNC06G17400 OPUNC06G17560 OPUNC06G18310 OPUNC06G18800 OPUNC06G19080 OPUNC06G19100 OPUNC06G19190 OPUNC06G19270 OPUNC06G19420 OPUNC06G19640 OPUNC06G19770 OPUNC06G19820 OPUNC06G19950
OPUNC06G20210 OPUNC06G20220 OPUNC06G20230 OPUNC06G20510 OPUNC06G20730 OPUNC06G20790 OPUNC06G20800 OPUNC06G20910 OPUNC06G21070 OPUNC06G21170 OPUNC06G22090 OPUNC06G22110 OPUNC06G22160 OPUNC06G22750 OPUNC06G22760 OPUNC06G22770 OPUNC06G22810 OPUNC06G22890 OPUNC06G23030 OPUNC06G23160 OPUNC06G23190 OPUNC06G23380 OPUNC06G23390 OPUNC06G23400 OPUNC06G23420
OPUNC06G23430 OPUNC06G23750 OPUNC06G23880 OPUNC06G23940 OPUNC06G24080 OPUNC06G24100 OPUNC06G24120 OPUNC06G24140 OPUNC06G24370 OPUNC06G24510 OPUNC06G24640 OPUNC06G24710 OPUNC06G24830 OPUNC06G25070 OPUNC06G25150 OPUNC06G25180 OPUNC06G25320 OPUNC06G25360 OPUNC06G25400 OPUNC06G25700 OPUNC07G00150 OPUNC07G00170 OPUNC07G00460 OPUNC07G00530 OPUNC07G00690
OPUNC07G00700 OPUNC07G00730 OPUNC07G00860 OPUNC07G00990 OPUNC07G01050 OPUNC07G01070 OPUNC07G01170 OPUNC07G01310 OPUNC07G01480 OPUNC07G01490 OPUNC07G01540 OPUNC07G01580 OPUNC07G01590 OPUNC07G01620 OPUNC07G01920 OPUNC07G02050 OPUNC07G02100 OPUNC07G02230 OPUNC07G02340 OPUNC07G02390 OPUNC07G02540 OPUNC07G02610 OPUNC07G02630 OPUNC07G02770 OPUNC07G02870
OPUNC07G03280 OPUNC07G03420 OPUNC07G03430 OPUNC07G03510 OPUNC07G03520 OPUNC07G03540 OPUNC07G03690 OPUNC07G03700 OPUNC07G03840 OPUNC07G03920 OPUNC07G03930 OPUNC07G04130 OPUNC07G04180 OPUNC07G04200 OPUNC07G04210 OPUNC07G04250 OPUNC07G04270 OPUNC07G04300 OPUNC07G04690 OPUNC07G04760 OPUNC07G04840 OPUNC07G05000 OPUNC07G05610 OPUNC07G05660 OPUNC07G05810
OPUNC07G05990 OPUNC07G06020 OPUNC07G06120 OPUNC07G06170 OPUNC07G06380 OPUNC07G06540 OPUNC07G06550 OPUNC07G06580 OPUNC07G06790 OPUNC07G07080 OPUNC07G07230 OPUNC07G07400 OPUNC07G07410 OPUNC07G07930 OPUNC07G08000 OPUNC07G08010 OPUNC07G08020 OPUNC07G08230 OPUNC07G08300 OPUNC07G08380 OPUNC07G08990 OPUNC07G09260 OPUNC07G09340 OPUNC07G09780 OPUNC07G09790
OPUNC07G10410 OPUNC07G10420 OPUNC07G10990 OPUNC07G11610 OPUNC07G12030 OPUNC07G12060 OPUNC07G12410 OPUNC07G12500 OPUNC07G12540 OPUNC07G12770 OPUNC07G12880 OPUNC07G12970 OPUNC07G13090 OPUNC07G13190 OPUNC07G13350 OPUNC07G13640 OPUNC07G13690 OPUNC07G13900 OPUNC07G13970 OPUNC07G14070 OPUNC07G14080 OPUNC07G14110 OPUNC07G14180 OPUNC07G14320 OPUNC07G14930
OPUNC07G14940 OPUNC07G15120 OPUNC07G15520 OPUNC07G15890 OPUNC07G16020 OPUNC07G16050 OPUNC07G16070 OPUNC07G16080 OPUNC07G16220 OPUNC07G16520 OPUNC07G16700 OPUNC07G16930 OPUNC07G17060 OPUNC07G17100 OPUNC07G17160 OPUNC07G17190 OPUNC07G17210 OPUNC07G17460 OPUNC07G17500 OPUNC07G17640 OPUNC07G17840 OPUNC07G17970 OPUNC07G18000 OPUNC07G18070 OPUNC07G18200
OPUNC07G18310 OPUNC07G18330 OPUNC07G18510 OPUNC07G18520 OPUNC07G19040 OPUNC07G19260 OPUNC07G19530 OPUNC07G19710 OPUNC07G19880 OPUNC07G19920 OPUNC07G19940 OPUNC07G19950 OPUNC07G19980 OPUNC07G20060 OPUNC07G20180 OPUNC07G20230 OPUNC07G20550 OPUNC07G20570 OPUNC07G20590 OPUNC07G20740 OPUNC07G21040 OPUNC07G21120 OPUNC07G21230 OPUNC07G21280 OPUNC07G21430
OPUNC07G21500 OPUNC07G21520 OPUNC07G21620 OPUNC07G21630 OPUNC07G21650 OPUNC07G21700 OPUNC07G21710 OPUNC07G21730 OPUNC07G21850 OPUNC07G21970 OPUNC07G22050 OPUNC07G22080 OPUNC07G22100 OPUNC07G22140 OPUNC07G22170 OPUNC07G22480 OPUNC07G22570 OPUNC07G22720 OPUNC07G22770 OPUNC07G23180 OPUNC07G23270 OPUNC07G23300 OPUNC07G23310 OPUNC07G23320 OPUNC07G23440
OPUNC07G23450 OPUNC07G23490 OPUNC07G23660 OPUNC07G23680 OPUNC07G23730 OPUNC07G23840 OPUNC07G24060 OPUNC07G24130 OPUNC07G24140 OPUNC07G24760 OPUNC07G25110 OPUNC07G25130 OPUNC07G25140 OPUNC07G25200 OPUNC07G25380 OPUNC07G25410 OPUNC07G25420 OPUNC07G25440 OPUNC07G25670 OPUNC07G25680 OPUNC08G00150 OPUNC08G00430 OPUNC08G00510 OPUNC08G00530 OPUNC08G00670
OPUNC08G00780 OPUNC08G00850 OPUNC08G00870 OPUNC08G01090 OPUNC08G01150 OPUNC08G01190 OPUNC08G01440 OPUNC08G01460 OPUNC08G01480 OPUNC08G01490 OPUNC08G01500 OPUNC08G01580 OPUNC08G01630 OPUNC08G01730 OPUNC08G01830 OPUNC08G01930 OPUNC08G01950 OPUNC08G01980 OPUNC08G02010 OPUNC08G02050 OPUNC08G02060 OPUNC08G02090 OPUNC08G02260 OPUNC08G02430 OPUNC08G02440
OPUNC08G02700 OPUNC08G02780 OPUNC08G03020 OPUNC08G03080 OPUNC08G03170 OPUNC08G03180 OPUNC08G03270 OPUNC08G03300 OPUNC08G03350 OPUNC08G03360 OPUNC08G03370 OPUNC08G03460 OPUNC08G03650 OPUNC08G03660 OPUNC08G03840 OPUNC08G04000 OPUNC08G04170 OPUNC08G04180 OPUNC08G04210 OPUNC08G04220 OPUNC08G04250 OPUNC08G04290 OPUNC08G04370 OPUNC08G04440 OPUNC08G04580
OPUNC08G04670 OPUNC08G05100 OPUNC08G05120 OPUNC08G05220 OPUNC08G05290 OPUNC08G05420 OPUNC08G06550 OPUNC08G06610 OPUNC08G06740 OPUNC08G06820 OPUNC08G06910 OPUNC08G07120 OPUNC08G07160 OPUNC08G07250 OPUNC08G07270 OPUNC08G07380 OPUNC08G07460 OPUNC08G07940 OPUNC08G08100 OPUNC08G08250 OPUNC08G08570 OPUNC08G08600 OPUNC08G08620 OPUNC08G08790 OPUNC08G08800
OPUNC08G08810 OPUNC08G08990 OPUNC08G09110 OPUNC08G09330 OPUNC08G09760 OPUNC08G09940 OPUNC08G09970 OPUNC08G10110 OPUNC08G10890 OPUNC08G10950 OPUNC08G11090 OPUNC08G11310 OPUNC08G11910 OPUNC08G11930 OPUNC08G12240 OPUNC08G12640 OPUNC08G12720 OPUNC08G13020 OPUNC08G13060 OPUNC08G13130 OPUNC08G13310 OPUNC08G13360 OPUNC08G13480 OPUNC08G13660 OPUNC08G13670
OPUNC08G13900 OPUNC08G13930 OPUNC08G14020 OPUNC08G14170 OPUNC08G14180 OPUNC08G14250 OPUNC08G14270 OPUNC08G14420 OPUNC08G14480 OPUNC08G14530 OPUNC08G14740 OPUNC08G14840 OPUNC08G15080 OPUNC08G15340 OPUNC08G15620 OPUNC08G15900 OPUNC08G16130 OPUNC08G16260 OPUNC08G16580 OPUNC08G16840 OPUNC08G16960 OPUNC08G17000 OPUNC08G17100 OPUNC08G17160 OPUNC08G17300
OPUNC08G17440 OPUNC08G17520 OPUNC08G17640 OPUNC08G17820 OPUNC08G17950 OPUNC08G18190 OPUNC08G18200 OPUNC08G18500 OPUNC08G18580 OPUNC08G18630 OPUNC08G18650 OPUNC08G18790 OPUNC08G18830 OPUNC08G18970 OPUNC08G19200 OPUNC08G19270 OPUNC08G19320 OPUNC08G19410 OPUNC08G19460 OPUNC08G19480 OPUNC08G19500 OPUNC08G19730 OPUNC08G19960 OPUNC08G20010 OPUNC08G20020
OPUNC08G20130 OPUNC08G20150 OPUNC08G20250 OPUNC08G20640 OPUNC08G20670 OPUNC08G20760 OPUNC08G20870 OPUNC08G20940 OPUNC08G21030 OPUNC08G21110 OPUNC08G21270 OPUNC08G21330 OPUNC08G21340 OPUNC08G21380 OPUNC08G21400 OPUNC08G21410 OPUNC08G21520 OPUNC08G21890 OPUNC08G21900 OPUNC08G22070 OPUNC09G00140 OPUNC09G00190 OPUNC09G00340 OPUNC09G00450 OPUNC09G00740
OPUNC09G00920 OPUNC09G01220 OPUNC09G01310 OPUNC09G02040 OPUNC09G02490 OPUNC09G02760 OPUNC09G02970 OPUNC09G03480 OPUNC09G03850 OPUNC09G04240 OPUNC09G04350 OPUNC09G04550 OPUNC09G04580 OPUNC09G04830 OPUNC09G04930 OPUNC09G04970 OPUNC09G04990 OPUNC09G05240 OPUNC09G05550 OPUNC09G05590 OPUNC09G05940 OPUNC09G06100 OPUNC09G06190 OPUNC09G06230 OPUNC09G06350
OPUNC09G06440 OPUNC09G06540 OPUNC09G06630 OPUNC09G06780 OPUNC09G06880 OPUNC09G06950 OPUNC09G07050 OPUNC09G07060 OPUNC09G07080 OPUNC09G07220 OPUNC09G07280 OPUNC09G07440 OPUNC09G07470 OPUNC09G07510 OPUNC09G07560 OPUNC09G07580 OPUNC09G07750 OPUNC09G07760 OPUNC09G07820 OPUNC09G08110 OPUNC09G08190 OPUNC09G08250 OPUNC09G08290 OPUNC09G08380 OPUNC09G08520
OPUNC09G08680 OPUNC09G08700 OPUNC09G08710 OPUNC09G08880 OPUNC09G09170 OPUNC09G09420 OPUNC09G09460 OPUNC09G09550 OPUNC09G09650 OPUNC09G10110 OPUNC09G10290 OPUNC09G10500 OPUNC09G10510 OPUNC09G10550 OPUNC09G10870 OPUNC09G10900 OPUNC09G10920 OPUNC09G10930 OPUNC09G10940 OPUNC09G10950 OPUNC09G11290 OPUNC09G11410 OPUNC09G11590 OPUNC09G11670 OPUNC09G11730
OPUNC09G11910 OPUNC09G12370 OPUNC09G12820 OPUNC09G12870 OPUNC09G13040 OPUNC09G13190 OPUNC09G13360 OPUNC09G13500 OPUNC09G13560 OPUNC09G13740 OPUNC09G13820 OPUNC09G13900 OPUNC09G13960 OPUNC09G14650 OPUNC09G15080 OPUNC09G15260 OPUNC09G15630 OPUNC09G15670 OPUNC09G15800 OPUNC09G15860 OPUNC09G16060 OPUNC09G16290 OPUNC09G16420 OPUNC09G16540 OPUNC09G16580
OPUNC09G16630 OPUNC09G17080 OPUNC09G17130 OPUNC09G17160 OPUNC09G17180 OPUNC09G17210 OPUNC09G17610 OPUNC09G17630 OPUNC09G17670 OPUNC09G17680 OPUNC09G17980 OPUNC09G17990 OPUNC09G18220 OPUNC09G18260 OPUNC09G18440 OPUNC09G18460 OPUNC09G18490 OPUNC09G18690 OPUNC09G18710 OPUNC10G00500 OPUNC10G00570 OPUNC10G00830 OPUNC10G00870 OPUNC10G00930 OPUNC10G00950
OPUNC10G01490 OPUNC10G01790 OPUNC10G01920 OPUNC10G01970 OPUNC10G02190 OPUNC10G02590 OPUNC10G02600 OPUNC10G02760 OPUNC10G03240 OPUNC10G03290 OPUNC10G03350 OPUNC10G03390 OPUNC10G03680 OPUNC10G03850 OPUNC10G03940 OPUNC10G04020 OPUNC10G04130 OPUNC10G04530 OPUNC10G04620 OPUNC10G04630 OPUNC10G04740 OPUNC10G05280 OPUNC10G05290 OPUNC10G05370 OPUNC10G05770
OPUNC10G06120 OPUNC10G06270 OPUNC10G06330 OPUNC10G06400 OPUNC10G06660 OPUNC10G06910 OPUNC10G07070 OPUNC10G07110 OPUNC10G07140 OPUNC10G07150 OPUNC10G07230 OPUNC10G07510 OPUNC10G07590 OPUNC10G07670 OPUNC10G07710 OPUNC10G07800 OPUNC10G07820 OPUNC10G07900 OPUNC10G07980 OPUNC10G08220 OPUNC10G08460 OPUNC10G08470 OPUNC10G08490 OPUNC10G08530 OPUNC10G08540
OPUNC10G08590 OPUNC10G08670 OPUNC10G08700 OPUNC10G08710 OPUNC10G09030 OPUNC10G09220 OPUNC10G09480 OPUNC10G09550 OPUNC10G09640 OPUNC10G10580 OPUNC10G10600 OPUNC10G10610 OPUNC10G10640 OPUNC10G10850 OPUNC10G10940 OPUNC10G11000 OPUNC10G11060 OPUNC10G11300 OPUNC10G11500 OPUNC10G11530 OPUNC10G11560 OPUNC10G11680 OPUNC10G11740 OPUNC10G11830 OPUNC10G11860
OPUNC10G12050 OPUNC10G12060 OPUNC10G12170 OPUNC10G12490 OPUNC10G12670 OPUNC10G12910 OPUNC10G13130 OPUNC10G13160 OPUNC10G13310 OPUNC10G13360 OPUNC10G13500 OPUNC10G13530 OPUNC10G13580 OPUNC10G13760 OPUNC10G13790 OPUNC10G13850 OPUNC10G13870 OPUNC10G13980 OPUNC10G13990 OPUNC10G14090 OPUNC10G14170 OPUNC10G14250 OPUNC10G14430 OPUNC10G14570 OPUNC10G14610
OPUNC10G14800 OPUNC10G14830 OPUNC10G15180 OPUNC10G15280 OPUNC10G15400 OPUNC10G15420 OPUNC10G15460 OPUNC10G15480 OPUNC10G15670 OPUNC10G15700 OPUNC10G15740 OPUNC10G15880 OPUNC10G16060 OPUNC10G16190 OPUNC10G16220 OPUNC10G16360 OPUNC10G16390 OPUNC10G16420 OPUNC10G16440 OPUNC10G16600 OPUNC10G16730 OPUNC10G16820 OPUNC10G16870 OPUNC10G16890 OPUNC10G16980
OPUNC10G17270 OPUNC10G17310 OPUNC10G17350 OPUNC10G17400 OPUNC10G17440 OPUNC10G17700 OPUNC10G17750 OPUNC10G17770 OPUNC10G17970 OPUNC10G17980 OPUNC10G18230 OPUNC11G00180 OPUNC11G00300 OPUNC11G00700 OPUNC11G00910 OPUNC11G01060 OPUNC11G01120 OPUNC11G01300 OPUNC11G01310 OPUNC11G01350 OPUNC11G01830 OPUNC11G02020 OPUNC11G02050 OPUNC11G02090 OPUNC11G02200
OPUNC11G02350 OPUNC11G02380 OPUNC11G02600 OPUNC11G02620 OPUNC11G02630 OPUNC11G02780 OPUNC11G02840 OPUNC11G02910 OPUNC11G02970 OPUNC11G03100 OPUNC11G03120 OPUNC11G03140 OPUNC11G03170 OPUNC11G03180 OPUNC11G03200 OPUNC11G03210 OPUNC11G03390 OPUNC11G03430 OPUNC11G03440 OPUNC11G03500 OPUNC11G03510 OPUNC11G03590 OPUNC11G03720 OPUNC11G03790 OPUNC11G03880
OPUNC11G03890 OPUNC11G03940 OPUNC11G03970 OPUNC11G03980 OPUNC11G04010 OPUNC11G04060 OPUNC11G04130 OPUNC11G04330 OPUNC11G04430 OPUNC11G04460 OPUNC11G04490 OPUNC11G04520 OPUNC11G04620 OPUNC11G04630 OPUNC11G04840 OPUNC11G05200 OPUNC11G05600 OPUNC11G05640 OPUNC11G05760 OPUNC11G05910 OPUNC11G05930 OPUNC11G06070 OPUNC11G06390 OPUNC11G06440 OPUNC11G06600
OPUNC11G06630 OPUNC11G06760 OPUNC11G06780 OPUNC11G06860 OPUNC11G07060 OPUNC11G07100 OPUNC11G07150 OPUNC11G07490 OPUNC11G07520 OPUNC11G07670 OPUNC11G07740 OPUNC11G08240 OPUNC11G08360 OPUNC11G08590 OPUNC11G08630 OPUNC11G08660 OPUNC11G09410 OPUNC11G09580 OPUNC11G09590 OPUNC11G09600 OPUNC11G10150 OPUNC11G10370 OPUNC11G10410 OPUNC11G10560 OPUNC11G10590
OPUNC11G10740 OPUNC11G10980 OPUNC11G11020 OPUNC11G11180 OPUNC11G11230 OPUNC11G11400 OPUNC11G11430 OPUNC11G11510 OPUNC11G11580 OPUNC11G11590 OPUNC11G11700 OPUNC11G11720 OPUNC11G12210 OPUNC11G12240 OPUNC11G12260 OPUNC11G12270 OPUNC11G12380 OPUNC11G12490 OPUNC11G12560 OPUNC11G12600 OPUNC11G12860 OPUNC11G12970 OPUNC11G13130 OPUNC11G13160 OPUNC11G13530
OPUNC11G13550 OPUNC11G13620 OPUNC11G13690 OPUNC11G13740 OPUNC11G13790 OPUNC11G14040 OPUNC11G14290 OPUNC11G14300 OPUNC11G14400 OPUNC11G14500 OPUNC11G14540 OPUNC11G14670 OPUNC11G14890 OPUNC11G14920 OPUNC11G15020 OPUNC11G15380 OPUNC11G15420 OPUNC11G15430 OPUNC11G15460 OPUNC11G15490 OPUNC11G15500 OPUNC11G15510 OPUNC11G15530 OPUNC11G15570 OPUNC11G15610
OPUNC11G15690 OPUNC11G15940 OPUNC11G16150 OPUNC11G16210 OPUNC11G16220 OPUNC11G16240 OPUNC11G16290 OPUNC11G16310 OPUNC11G16410 OPUNC11G16710 OPUNC11G16760 OPUNC11G16770 OPUNC11G16920 OPUNC11G17070 OPUNC11G17140 OPUNC11G17290 OPUNC11G17370 OPUNC11G17430 OPUNC11G17450 OPUNC11G17560 OPUNC11G17570 OPUNC11G17630 OPUNC11G18020 OPUNC11G18080 OPUNC11G18130
OPUNC11G18330 OPUNC11G18340 OPUNC11G18360 OPUNC11G18460 OPUNC11G18470 OPUNC11G18660 OPUNC11G18700 OPUNC11G18750 OPUNC11G18850 OPUNC11G18980 OPUNC11G19170 OPUNC11G19280 OPUNC11G19290 OPUNC11G19310 OPUNC11G19670 OPUNC11G19770 OPUNC11G19910 OPUNC11G19930 OPUNC11G19960 OPUNC11G20060 OPUNC12G00190 OPUNC12G01050 OPUNC12G01310 OPUNC12G01550 OPUNC12G01870
OPUNC12G01890 OPUNC12G02320 OPUNC12G02490 OPUNC12G02700 OPUNC12G02860 OPUNC12G02900 OPUNC12G03080 OPUNC12G03140 OPUNC12G03230 OPUNC12G03310 OPUNC12G03450 OPUNC12G03540 OPUNC12G03590 OPUNC12G03610 OPUNC12G03620 OPUNC12G03820 OPUNC12G03830 OPUNC12G03900 OPUNC12G03970 OPUNC12G03980 OPUNC12G04010 OPUNC12G04050 OPUNC12G04500 OPUNC12G04610 OPUNC12G04640
OPUNC12G04700 OPUNC12G04710 OPUNC12G04740 OPUNC12G04790 OPUNC12G04800 OPUNC12G04890 OPUNC12G04970 OPUNC12G05080 OPUNC12G05120 OPUNC12G05370 OPUNC12G05410 OPUNC12G05440 OPUNC12G05710 OPUNC12G05770 OPUNC12G06280 OPUNC12G06340 OPUNC12G06800 OPUNC12G06810 OPUNC12G06820 OPUNC12G07190 OPUNC12G07670 OPUNC12G07900 OPUNC12G07950 OPUNC12G08200 OPUNC12G08740
OPUNC12G09330 OPUNC12G09380 OPUNC12G09560 OPUNC12G10100 OPUNC12G10620 OPUNC12G10730 OPUNC12G10810 OPUNC12G10840 OPUNC12G10850 OPUNC12G10890 OPUNC12G10960 OPUNC12G11000 OPUNC12G11050 OPUNC12G11090 OPUNC12G11270 OPUNC12G11440 OPUNC12G11510 OPUNC12G11520 OPUNC12G11540 OPUNC12G11630 OPUNC12G11750 OPUNC12G11850 OPUNC12G11860 OPUNC12G11940 OPUNC12G11990
OPUNC12G12090 OPUNC12G12100 OPUNC12G12310 OPUNC12G12350 OPUNC12G12880 OPUNC12G12940 OPUNC12G13120 OPUNC12G13230 OPUNC12G13370 OPUNC12G13590 OPUNC12G13670 OPUNC12G13890 OPUNC12G13930 OPUNC12G13980 OPUNC12G14000 OPUNC12G14100 OPUNC12G14130 OPUNC12G14520 OPUNC12G14780 OPUNC12G14820 OPUNC12G14870 OPUNC12G14930 OPUNC12G15010 OPUNC12G15050 OPUNC12G15120
OPUNC12G15190 OPUNC12G15230 OPUNC12G15340 OPUNC12G15430 OPUNC12G15670 OPUNC12G15800 OPUNC12G15870 OPUNC12G15880 OPUNC12G16020 OPUNC12G16050 OPUNC12G16120 OPUNC12G16200 OPUNC12G16210 OPUNC12G16230 OPUNC12G16310 OPUNC12G16470 OPUNC12G16510 OPUNC12G16520 OPUNC12G16660 OPUNC12G16680 OPUNC12G16830 OPUNC12G16920 OPUNC12G16950 OPUNC12G16960 OPUNC12G16970
OPUNC12G17130 OPUNC12G17180 OPUNC12G17200 OPUNC12G17210 OPUNC12G17220 OPUNC12G17250 OPUNC12G17270 OPUNC12G17280 OPUNC12G17320 OPUNC12G17350 OPUNC12G17360 OPUNC12G17500 OPUNC12G17620 OPUNC12G17680 OPUNC12G17700 OPUNC12G17860 OPUNC12G17930 OPUNC12G18110 OPUNC12G18280 OPUNC12G18360 OPUNC12G18530 OP_Ba0021N11.13 OP_Ba0021N11.8 OP_Ba0089L24.47 OP_Ba0089L24.63
RBCS

Regulon: OPUNC04G11860 targets
